One subsystem of EMBL GEMs Thioploca ingrica, a genome-scale metabolic model of Thioploca ingrica: 7 reactions and 6 genes.
The model file names no subsystems; reactions are grouped by the subsystem or pathway that their identifiers have in BiGG, VMH, KEGG or MetaCyc, so a group may be only a fragment of its pathway.

1. Glycerate kinase, EC 2.7.1.31
   ATP + (R)-Glycerate → D-Glycerate 2-phosphate + ADP + H+  (cytosol)
   Genes: WP_045475574.1

2. Phosphoglycerate dehydrogenase, EC 1.1.1.95
   3-Phospho-D-glycerate + Nicotinamide adenine dinucleotide → 3-Phosphohydroxypyruvate + H+ + Nicotinamide adenine dinucleotide - reduced  (cytosol)
   Genes: WP_045476817.1

3. Phosphoserine transaminase, EC 2.6.1.52
   3-Phosphohydroxypyruvate + L-Glutamate → 2-Oxoglutarate + O-Phospho-L-serine  (cytosol)
   Genes: WP_045476811.1

4. Phosphoserine phosphatase (L-serine), EC 3.1.3.3
   H2O + O-Phospho-L-serine → Phosphate + L-Serine  (cytosol)
   Genes: WP_045471407.1

5. Glycine hydroxymethyltransferase, reversible, EC 2.1.2.1
   L-Serine + 5,6,7,8-Tetrahydrofolate ⇌ Glycine + H2O + 5,10-Methylenetetrahydrofolate  (cytosol)
   Genes: WP_045472664.1

6. Glycine C-acetyltransferase, EC 2.3.1.37
   Acetyl-CoA + Glycine ⇌ L-2-Amino-3-oxobutanoate + Coenzyme A  (cytosol)

7. L-serine deaminase, EC 4.3.1.19
   L-Serine → Ammonium + Pyruvate  (cytosol)
   Genes: WP_045473873.1

Genes: WP_045472664.1, WP_045475574.1, WP_045476817.1, WP_045476811.1, WP_045471407.1, WP_045473873.1

Subsystem: Glycine and Serine Metabolism